geranyl diphosphate biosynthesis

Organism: Catharanthus roseus
Source: CroseusCyc enzyme list, placed on PMN pathways by enzyme name (computationally predicted pathway/genome database)

Reactions in order:
1. prenyl diphosphate + 3-methylbut-3-en-1-yl diphosphate => geranyl diphosphate + diphosphate (EC 2.5.1.1; GPPSYN-RXN)
   enzyme: geranyl diphosphate synthase, encoded by CRO_105009, CRO_121388, CRO_121392, CRO_113620, CRO_113449, CRO_127753, CRO_107706

Genes (7): CRO_105009, CRO_121388, CRO_121392, CRO_113620, CRO_113449, CRO_127753, CRO_107706

Identifier: PWY-5122
Synonyms: GPP biosynthesis
Pathway class: All-trans Polyprenyl Diphosphate Biosynthesis
Linked pathways: 3-methylbut-3-en-1-yl diphosphate -> methylerythritol phosphate pathway I
Evidence in the reference record: experimental

Summary (from the reference record of this pathway):
General Information: geranyl diphosphate (geranyl pyrophosphate, GPP) is the universal precursor of several classes of compounds, including the monoterpenes, a diverse group of compounds crucial for numerous biological roles. In plants monoterpenes are involved in defence against herbivores and pathogens, allelopathic interactions and pollination. Monoterpenes are also amongst the most important constituents of flavorings and fragrances for human consumption and can serve as therapeutic agents in human medicine (for review see [PMID 11069698]). GPP is produced by geranyl pyrophosphate synthases which catalyze the condensation of 3-methylbut-3-en-1-yl diphosphate (isopentenyl pyrophosphate, IPP) with prenyl diphosphate (dimethylallyl pyrophosphate, DMAPP) following a head-to-tail mechanism. In plants GPP is synthesized in plastids; IPP and DMAPP originate from the methylerythritol phosphate pathway I.
